Organism: Dioscorea dumetorum
Source: MapMan bin assignment (PLAZA 5.0)

Genes assigned to this bin (4):
DDU272G0099 DDU895G0015 DDU274G0584 DDU914G0247

MapMan bin: Chromatin organisation > post-translational histone modification > histone lysine methylation > AOD group histone demethylase activities > lysine-specific demethylase (LDL/KDM1)
Identifier: 12.3.3.7.1
Parent bin: Chromatin organisation > post-translational histone modification > histone lysine methylation > AOD group histone demethylase activities
